Isopentenyl diphosphate biosynthesis via DXP pathway in Streptococcus gordonii str. Challis substr. CH1

Class: Isoprenoid biosynthesis. Proteins placed by automatic annotation (unreviewed entries).

Sub-pathway: isopentenyl diphosphate from 1-deoxy-D-xylulose 5-phosphate
Step 2 of 6: 2-C-methyl-D-erythritol 4-phosphate cytidylyltransferase (EC 2.7.7.60). Genes: tarI (SGO_2017, A8AZQ5)
  2-C-methyl-D-erythritol 4-phosphate + CTP + H(+) = 4-CDP-2-C-methyl-D-erythritol + diphosphate [RHEA:13429]
